Amino Acid Metabolism in Marinimicrobium agarilyticum DSM 16975
Subsystem of EMBL GEMs Marinimicrobium agarilyticum DSM 16975, a genome-scale metabolic model of Marinimicrobium agarilyticum DSM 16975. It holds 5 reactions and 5 genes.
The model file names no subsystems; reactions are grouped by the subsystem or pathway that their identifiers have in BiGG, VMH, KEGG or MetaCyc, so a group may be only a fragment of its pathway.

1. L-alanine dehydrogenase (ALAD_L), EC 1.4.1.1
   L-Alanine + H2O + Nicotinamide adenine dinucleotide → H+ + Nicotinamide adenine dinucleotide - reduced + Ammonium + Pyruvate  (cytosol)
   Genes: WP_027330832.1

2. Carboxyspermidine dehydrogenase (CSPMDDH), EC 1.5.1.43
   L-Aspartate 4-semialdehyde + H+ + Nicotinamide adenine dinucleotide phosphate - reduced + Putrescine → H2O + Nicotinamide adenine dinucleotide phosphate + Carboxyspermidine  (cytosol)
   Genes: WP_027328996.1

3. Carboxynorspermidine decarboxylase (CSPMDDC), EC 4.1.1.96
   H+ + Carboxyspermidine → CO2 + Spermidine  (cytosol)
   Genes: WP_027328997.1

4. Ornithine transacetylase (ORNTAC), EC 2.3.1.35
   N2-Acetyl-L-ornithine + L-Glutamate ⇌ N-Acetyl-L-glutamate + Ornithine  (cytosol)
   Genes: WP_027328672.1

5. Phosphoserine:homoserine phosphotransferase (STPT1)
   L-Homoserine + O-Phospho-L-serine → O-Phospho-L-homoserine + L-Serine  (cytosol)
   Genes: WP_027328334.1